One subsystem of AGORA2 Pseudomonas putida DLL E4, a genome-scale metabolic model of Pseudomonas putida DLL E4, version 2.01: 181 reactions and 32 genes (part 2 of 2).
Reactions are grouped by the subsystem they have in other AGORA2 strains.

reaction | equation | compartment | EC | gene rule | PMID
anteisoheptadecanoyl-CDPdiacylglycerolsn-glycerol-3-phosphate 3-phosphatidyltransferase | CDP-1,2-dianteisoheptadecanoylglycerol (14-methyl-hexadecanoyl, anteiso-C17) + Glycerol 3-phosphate => CMP + H+ + Phosphatidylglycerophosphate (14-methyl-hexadecanoyl, anteiso-C17) | cytoplasm | 2.7.8.5 | Pseudomonas_putida_DLL_E4__.RAST.CDS.5157 or Pseudomonas_putida_DLL_E4__.RAST.CDS.4158 | -
anteisoheptadecanoyl-Phosphatidylglycerophosphate phosphohydrolase | H2O + Phosphatidylglycerophosphate (14-methyl-hexadecanoyl, anteiso-C17) => Phosphatidylglycerol (14-methyl-hexadecanoyl, anteiso-C17) + phosphate | cytoplasm | 3.1.3.27 | Pseudomonas_putida_DLL_E4__.RAST.CDS.537 | -
anteisoheptadecanoyl-CDPdiacylglycerol-serine O-phosphatidyltransferase | CDP-1,2-dianteisoheptadecanoylglycerol (14-methyl-hexadecanoyl, anteiso-C17) + L-serine => CMP + H+ + Phosphatidylserine (14-methyl-hexadecanoyl, anteiso-C17) | cytoplasm | 2.7.8.8 | Pseudomonas_putida_DLL_E4__.RAST.CDS.5183 or Pseudomonas_putida_DLL_E4__.RAST.CDS.3615 | -
anteisoheptadecanoyl-phosphatidylserine decarboxylase | H+ + Phosphatidylserine (14-methyl-hexadecanoyl, anteiso-C17) => CO2 + Phosphatidylethanolamine (14-methyl-hexadecanoyl, anteiso-C17) | cytoplasm | 4.1.1.65 | Pseudomonas_putida_DLL_E4__.RAST.CDS.5425 | -
isotetradecanoyl-glycerol-3-phosphate O-acyltransferase | Glycerol 3-phosphate + H+ + fa1coa,Iso-C14:0 CoA Isotetradecanoyl-CoA => 1-isotetradecanoyl-sn-glycerol 3-phosphate (12-methyl-tridecanoyl, iso-C14) + CoA | cytoplasm | 2.3.1.15 | Pseudomonas_putida_DLL_E4__.RAST.CDS.1167 or Pseudomonas_putida_DLL_E4__.RAST.CDS.1517 or (Pseudomonas_putida_DLL_E4__.RAST.CDS.1918 and Pseudomonas_putida_DLL_E4__.RAST.CDS.403) | -
isotetradecanoyl-1-acylglycerol-3-phosphate O-acyltransferase | 1-isotetradecanoyl-sn-glycerol 3-phosphate (12-methyl-tridecanoyl, iso-C14) + fa1coa,Iso-C14:0 CoA Isotetradecanoyl-CoA => CoA + H+ + 1,2-diisotetradecanoyl-sn-glycerol 3-phosphate (12-methyl-tridecanoyl, iso-C14) | cytoplasm | 2.3.1.51 | Pseudomonas_putida_DLL_E4__.RAST.CDS.1856 or Pseudomonas_putida_DLL_E4__.RAST.CDS.34 or Pseudomonas_putida_DLL_E4__.RAST.CDS.4960 | -
isotetradecanoyl-phosphatidate cytidylyltransferase | CTP + H+ + 1,2-diisotetradecanoyl-sn-glycerol 3-phosphate (12-methyl-tridecanoyl, iso-C14) => CDP-1,2-diisotetradecanoylglycerol (12-methyl-tridecanoyl, iso-C14) + Diphosphate | cytoplasm | 2.7.7.41 | Pseudomonas_putida_DLL_E4__.RAST.CDS.5161 or Pseudomonas_putida_DLL_E4__.RAST.CDS.1188 or Pseudomonas_putida_DLL_E4__.RAST.CDS.1538 | -
isotetradecanoyl-CDPdiacylglycerolsn-glycerol-3-phosphate 3-phosphatidyltransferase | CDP-1,2-diisotetradecanoylglycerol (12-methyl-tridecanoyl, iso-C14) + Glycerol 3-phosphate => CMP + H+ + Phosphatidylglycerophosphate (12-methyltridecanoyl, iso-C14) | cytoplasm | 2.7.8.5 | Pseudomonas_putida_DLL_E4__.RAST.CDS.5157 or Pseudomonas_putida_DLL_E4__.RAST.CDS.4158 | -
isotetradecanoyl-Phosphatidylglycerophosphate phosphohydrolase | H2O + Phosphatidylglycerophosphate (12-methyltridecanoyl, iso-C14) => Phosphatidylglycerol (12-methyltridecanoyl, iso-C14) + phosphate | cytoplasm | 3.1.3.27 | Pseudomonas_putida_DLL_E4__.RAST.CDS.537 | -
isotetradecanoyl-CDPdiacylglycerol-serine O-phosphatidyltransferase | CDP-1,2-diisotetradecanoylglycerol (12-methyl-tridecanoyl, iso-C14) + L-serine => CMP + H+ + Phosphatidylserine (12-methyl-tridecanoyl, iso-C14) | cytoplasm | 2.7.8.8 | Pseudomonas_putida_DLL_E4__.RAST.CDS.3615 or Pseudomonas_putida_DLL_E4__.RAST.CDS.5183 | -
isotetradecanoyl-phosphatidylserine decarboxylase | H+ + Phosphatidylserine (12-methyl-tridecanoyl, iso-C14) => CO2 + Phosphatidylethanolamine (12-methyl-tridecanoyl, iso-C14) | cytoplasm | 4.1.1.65 | Pseudomonas_putida_DLL_E4__.RAST.CDS.5425 | -
isopentadecanoyl-glycerol-3-phosphate O-acyltransferase | Glycerol 3-phosphate + H+ + fa3coa,Iso-C15:0 CoA Isopentadecanoyl-CoA => 1-isopentadecanoyl-sn-glycerol 3-phosphate (13-methyl-tetradecanoyl, iso-C15) + CoA | cytoplasm | 2.3.1.15 | Pseudomonas_putida_DLL_E4__.RAST.CDS.1517 or Pseudomonas_putida_DLL_E4__.RAST.CDS.1167 or (Pseudomonas_putida_DLL_E4__.RAST.CDS.1918 and Pseudomonas_putida_DLL_E4__.RAST.CDS.403) | -
isopentadecanoyl-1-acylglycerol-3-phosphate O-acyltransferase | 1-isopentadecanoyl-sn-glycerol 3-phosphate (13-methyl-tetradecanoyl, iso-C15) + fa3coa,Iso-C15:0 CoA Isopentadecanoyl-CoA => CoA + H+ + 1,2-diisopentadecanoyl-sn-glycerol 3-phosphate (13-methyl-tetradecanoyl, iso-C15) | cytoplasm | 2.3.1.51 | Pseudomonas_putida_DLL_E4__.RAST.CDS.4960 or Pseudomonas_putida_DLL_E4__.RAST.CDS.1856 or Pseudomonas_putida_DLL_E4__.RAST.CDS.34 | -
isopentadecanoyl-phosphatidate cytidylyltransferase | CTP + H+ + 1,2-diisopentadecanoyl-sn-glycerol 3-phosphate (13-methyl-tetradecanoyl, iso-C15) => CDP-1,2-diisopentadecanoylglycerol (13-methyl-tetradecanoyl, iso-C15) + Diphosphate | cytoplasm | 2.7.7.41 | Pseudomonas_putida_DLL_E4__.RAST.CDS.1538 or Pseudomonas_putida_DLL_E4__.RAST.CDS.1188 or Pseudomonas_putida_DLL_E4__.RAST.CDS.5161 | -
isopentadecanoyl-CDPdiacylglycerolsn-glycerol-3-phosphate 3-phosphatidyltransferase | CDP-1,2-diisopentadecanoylglycerol (13-methyl-tetradecanoyl, iso-C15) + Glycerol 3-phosphate => CMP + H+ + Phosphatidylglycerophosphate (13-methyltetradecanoyl, iso-C15) | cytoplasm | 2.7.8.5 | Pseudomonas_putida_DLL_E4__.RAST.CDS.4158 or Pseudomonas_putida_DLL_E4__.RAST.CDS.5157 | -
isopentadecanoyl-Phosphatidylglycerophosphate phosphohydrolase | H2O + Phosphatidylglycerophosphate (13-methyltetradecanoyl, iso-C15) => Phosphatidylglycerol (13-methyltetradecanoyl, iso-C15) + phosphate | cytoplasm | 3.1.3.27 | Pseudomonas_putida_DLL_E4__.RAST.CDS.537 | -
isopentadecanoyl-CDPdiacylglycerol-serine O-phosphatidyltransferase | CDP-1,2-diisopentadecanoylglycerol (13-methyl-tetradecanoyl, iso-C15) + L-serine => CMP + H+ + Phosphatidylserine (13-methyl-tetradecanoyl, iso-C15) | cytoplasm | 2.7.8.8 | Pseudomonas_putida_DLL_E4__.RAST.CDS.3615 or Pseudomonas_putida_DLL_E4__.RAST.CDS.5183 | -
isopentadecanoyl-phosphatidylserine decarboxylase | H+ + Phosphatidylserine (13-methyl-tetradecanoyl, iso-C15) => CO2 + Phosphatidylethanolamine (13-methyl-tetradecanoyl, iso-C15) | cytoplasm | 4.1.1.65 | Pseudomonas_putida_DLL_E4__.RAST.CDS.5425 | -
isohexadecanoyl-glycerol-3-phosphate O-acyltransferase | Glycerol 3-phosphate + H+ + fa6coa,Iso-C16:0 CoA Isohexadecanoyl-CoA => 1-isohexadecanoyl-sn-glycerol 3-phosphate (14-methyl-pentadecanoyl, iso-C16) + CoA | cytoplasm | 2.3.1.15 | Pseudomonas_putida_DLL_E4__.RAST.CDS.1517 or Pseudomonas_putida_DLL_E4__.RAST.CDS.1167 or (Pseudomonas_putida_DLL_E4__.RAST.CDS.403 and Pseudomonas_putida_DLL_E4__.RAST.CDS.1918) | -
isohexadecanoyl-1-acylglycerol-3-phosphate O-acyltransferase | 1-isohexadecanoyl-sn-glycerol 3-phosphate (14-methyl-pentadecanoyl, iso-C16) + fa6coa,Iso-C16:0 CoA Isohexadecanoyl-CoA => CoA + H+ + 1,2-diisohexadecanoyl-sn-glycerol 3-phosphate (14-methyl-pentadecanoyl, iso-C16) | cytoplasm | 2.3.1.51 | Pseudomonas_putida_DLL_E4__.RAST.CDS.4960 or Pseudomonas_putida_DLL_E4__.RAST.CDS.34 or Pseudomonas_putida_DLL_E4__.RAST.CDS.1856 | -
isohexadecanoyl-phosphatidate cytidylyltransferase | CTP + H+ + 1,2-diisohexadecanoyl-sn-glycerol 3-phosphate (14-methyl-pentadecanoyl, iso-C16) => CDP-1,2-diisohexadecanoylglycerol (14-methyl-pentadecanoyl, iso-C16) + Diphosphate | cytoplasm | 2.7.7.41 | Pseudomonas_putida_DLL_E4__.RAST.CDS.5161 or Pseudomonas_putida_DLL_E4__.RAST.CDS.1538 or Pseudomonas_putida_DLL_E4__.RAST.CDS.1188 | -
isohexadecanoyl-CDPdiacylglycerolsn-glycerol-3-phosphate 3-phosphatidyltransferase | CDP-1,2-diisohexadecanoylglycerol (14-methyl-pentadecanoyl, iso-C16) + Glycerol 3-phosphate => CMP + H+ + Phosphatidylglycerophosphate (14-methylpentadecanoyl, iso-C16) | cytoplasm | 2.7.8.5 | Pseudomonas_putida_DLL_E4__.RAST.CDS.4158 or Pseudomonas_putida_DLL_E4__.RAST.CDS.5157 | -
isohexadecanoyl-Phosphatidylglycerophosphate phosphohydrolase | H2O + Phosphatidylglycerophosphate (14-methylpentadecanoyl, iso-C16) => Phosphatidylglycerol (14-methylpentadecanoyl, iso-C16) + phosphate | cytoplasm | 3.1.3.27 | Pseudomonas_putida_DLL_E4__.RAST.CDS.537 | -
isohexadecanoyl-CDPdiacylglycerol-serine O-phosphatidyltransferase | CDP-1,2-diisohexadecanoylglycerol (14-methyl-pentadecanoyl, iso-C16) + L-serine => CMP + H+ + Phosphatidylserine (14-methyl-pentadecanoyl, iso-C16) | cytoplasm | 2.7.8.8 | Pseudomonas_putida_DLL_E4__.RAST.CDS.5183 or Pseudomonas_putida_DLL_E4__.RAST.CDS.3615 | -
isohexadecanoyl-phosphatidylserine decarboxylase | H+ + Phosphatidylserine (14-methyl-pentadecanoyl, iso-C16) => CO2 + Phosphatidylethanolamine (14-methyl-pentadecanoyl, iso-C16) | cytoplasm | 4.1.1.65 | Pseudomonas_putida_DLL_E4__.RAST.CDS.5425 | -
isoheptadecanoyl-glycerol-3-phosphate O-acyltransferase | Glycerol 3-phosphate + fa11coa, Iso-C17:0 CoA Isoheptadecanoyl-CoA => 1-isoheptadecanoyl-sn-glycerol 3-phosphate (15-methyl-hexadecanoyl, iso-C17) + CoA | cytoplasm | 2.3.1.15 | Pseudomonas_putida_DLL_E4__.RAST.CDS.1517 or Pseudomonas_putida_DLL_E4__.RAST.CDS.1167 or (Pseudomonas_putida_DLL_E4__.RAST.CDS.403 and Pseudomonas_putida_DLL_E4__.RAST.CDS.1918) | -
isoheptadecanoyl-1-acylglycerol-3-phosphate O-acyltransferase | 1-isoheptadecanoyl-sn-glycerol 3-phosphate (15-methyl-hexadecanoyl, iso-C17) + fa11coa, Iso-C17:0 CoA Isoheptadecanoyl-CoA => CoA + 1,2-diisoheptadecanoyl-sn-glycerol 3-phosphate (15-methyl-hexadecanoyl, iso-C17) | cytoplasm | 2.3.1.51 | Pseudomonas_putida_DLL_E4__.RAST.CDS.4960 or Pseudomonas_putida_DLL_E4__.RAST.CDS.34 or Pseudomonas_putida_DLL_E4__.RAST.CDS.1856 | -
isoheptadecanoyl-phosphatidate cytidylyltransferase | CTP + H+ + 1,2-diisoheptadecanoyl-sn-glycerol 3-phosphate (15-methyl-hexadecanoyl, iso-C17) => CDP-1,2-diisoheptadecanoylglycerol (15-methyl-hexadecanoyl, iso-C17) + Diphosphate | cytoplasm | 2.7.7.41 | Pseudomonas_putida_DLL_E4__.RAST.CDS.1188 or Pseudomonas_putida_DLL_E4__.RAST.CDS.1538 or Pseudomonas_putida_DLL_E4__.RAST.CDS.5161 | -
isoheptadecanoyl-CDPdiacylglycerolsn-glycerol-3-phosphate 3-phosphatidyltransferase | CDP-1,2-diisoheptadecanoylglycerol (15-methyl-hexadecanoyl, iso-C17) + Glycerol 3-phosphate => CMP + H+ + Phosphatidylglycerophosphate (15-methyl-hexadecanoyl, iso-C17) | cytoplasm | 2.7.8.5 | Pseudomonas_putida_DLL_E4__.RAST.CDS.4158 or Pseudomonas_putida_DLL_E4__.RAST.CDS.5157 | -
isoheptadecanoyl-Phosphatidylglycerophosphate phosphohydrolase | H2O + Phosphatidylglycerophosphate (15-methyl-hexadecanoyl, iso-C17) => Phosphatidylglycerol (15-methyl-hexadecanoyl, iso-C17) + phosphate | cytoplasm | 3.1.3.27 | Pseudomonas_putida_DLL_E4__.RAST.CDS.537 | -
isoheptadecanoyl-CDPdiacylglycerol-serine O-phosphatidyltransferase | CDP-1,2-diisoheptadecanoylglycerol (15-methyl-hexadecanoyl, iso-C17) + L-serine => CMP + H+ + Phosphatidylserine (15-methyl-hexadecanoyl, iso-C17) | cytoplasm | 2.7.8.8 | Pseudomonas_putida_DLL_E4__.RAST.CDS.3615 or Pseudomonas_putida_DLL_E4__.RAST.CDS.5183 | -
isoheptadecanoyl-phosphatidylserine decarboxylase | H+ + Phosphatidylserine (15-methyl-hexadecanoyl, iso-C17) => CO2 + Phosphatidylethanolamine (15-methyl-hexadecanoyl, iso-C17) | cytoplasm | 4.1.1.65 | Pseudomonas_putida_DLL_E4__.RAST.CDS.5425 | -
Glycerol-3-Phosphate Dehydrogenase (NAD) | Glycerol 3-phosphate + NAD+ <=> Dihydroxyacetone phosphate + H+ + NADH | cytoplasm | 1.1.1.94 | Pseudomonas_putida_DLL_E4__.RAST.CDS.4234 | -
glycerol-3-phosphate dehydrogenase (NADP) | Glycerol 3-phosphate + NADP+ => Dihydroxyacetone phosphate + H+ + NADPH | cytoplasm | 1.1.1.94 | Pseudomonas_putida_DLL_E4__.RAST.CDS.4234 | -
glycerol-3-phosphate dehydrogenase (ubiquinone-8) | Glycerol 3-phosphate + Ubiquinone-8 => Dihydroxyacetone phosphate + Ubiquinol-8 | cytoplasm | 1.1.99.5 | Pseudomonas_putida_DLL_E4__.RAST.CDS.4832 | -
glycerol-3-phosphate dehydrogenase (menaquinone-8) | Glycerol 3-phosphate + Menaquinone 8 => Dihydroxyacetone phosphate + Menaquinol 8 | cytoplasm | 1.1.99.5 | Pseudomonas_putida_DLL_E4__.RAST.CDS.4832 | -
glycerol-3-phosphate dehydrogenase (demethylmenaquinone-8) | 2-Demethylmenaquinone 8 + Glycerol 3-phosphate => 2-Demethylmenaquinol 8 + Dihydroxyacetone phosphate | cytoplasm | 1.1.99.5 | Pseudomonas_putida_DLL_E4__.RAST.CDS.4832 | -
glycerol 3 phosphate dehydrogenase FAD irreversible | FAD + Glycerol 3-phosphate => Dihydroxyacetone phosphate + FADH2 | cytoplasm | - | Pseudomonas_putida_DLL_E4__.RAST.CDS.4832 | -
Phosphatidylserine syntase (n-C14:0) | CDP-1,2-ditetradecanoylglycerol + L-serine => CMP + H+ + phosphatidylserine (ditetradecanoyl, n-C14:0) | cytoplasm | 2.7.8.8 | Pseudomonas_putida_DLL_E4__.RAST.CDS.3615 or Pseudomonas_putida_DLL_E4__.RAST.CDS.5183 | -
Phosphatidylserine decarboxylase (n-C14:0) | H+ + phosphatidylserine (ditetradecanoyl, n-C14:0) => CO2 + phosphatidylethanolamine (ditetradecanoyl, n-C14:0) | cytoplasm | 4.1.1.65 | Pseudomonas_putida_DLL_E4__.RAST.CDS.5425 | -
diacylglycerol kinase (n-C12:0) | 1,2-Diacyl-sn-glycerol (didodecanoyl, n-C12:0) + ATP => ADP + H+ + 1,2-didodecanoyl-sn-glycerol 3-phosphate | cytoplasm | 2.7.1.107 | Pseudomonas_putida_DLL_E4__.RAST.CDS.1259 or Pseudomonas_putida_DLL_E4__.RAST.CDS.1645 | -
diacylglycerol kinase (n-C14:0) | 1,2-Diacyl-sn-glycerol (ditetradecanoyl, n-C14:0) + ATP => ADP + H+ + 1,2-ditetradecanoyl-sn-glycerol 3-phosphate | cytoplasm | 2.7.1.107 | Pseudomonas_putida_DLL_E4__.RAST.CDS.1259 or Pseudomonas_putida_DLL_E4__.RAST.CDS.1645 | -
diacylglycerol kinase (n-C14:1) | 1,2-Diacyl-sn-glycerol (ditetradec-7-enoyl, n-C14:1) + ATP => ADP + H+ + 1,2-ditetradec-7-enoyl-sn-glycerol 3-phosphate | cytoplasm | 2.7.1.107 | Pseudomonas_putida_DLL_E4__.RAST.CDS.1259 or Pseudomonas_putida_DLL_E4__.RAST.CDS.1645 | -
diacylglycerol kinase (n-C16:0) | 1,2-Diacyl-sn-glycerol (dihexadecanoyl, n-C16:0) + ATP => ADP + H+ + 1,2-dihexadecanoyl-sn-glycerol 3-phosphate | cytoplasm | 2.7.1.107 | Pseudomonas_putida_DLL_E4__.RAST.CDS.1259 or Pseudomonas_putida_DLL_E4__.RAST.CDS.1645 | -
diacylglycerol kinase (n-C16:1) | 1,2-Diacyl-sn-glycerol (dihexadec-9-enoyl, n-C16:1) + ATP => ADP + H+ + 1,2-dihexadec-9-enoyl-sn-glycerol 3-phosphate | cytoplasm | 2.7.1.107 | Pseudomonas_putida_DLL_E4__.RAST.CDS.1259 or Pseudomonas_putida_DLL_E4__.RAST.CDS.1645 | -
diacylglycerol kinase (n-C18:0) | 1,2-Diacyl-sn-glycerol (dioctadecanoyl, n-C18:0) + ATP => ADP + H+ + 1,2-dioctadecanoyl-sn-glycerol 3-phosphate | cytoplasm | 2.7.1.107 | Pseudomonas_putida_DLL_E4__.RAST.CDS.1645 or Pseudomonas_putida_DLL_E4__.RAST.CDS.1259 | -
diacylglycerol kinase (n-C18:1) | 1,2-Diacyl-sn-glycerol (dioctadec-11-enoyl, n-C18:1) + ATP => ADP + H+ + 1,2-dioctadec-11-enoyl-sn-glycerol 3-phosphate | cytoplasm | 2.7.1.107 | Pseudomonas_putida_DLL_E4__.RAST.CDS.1645 or Pseudomonas_putida_DLL_E4__.RAST.CDS.1259 | -
Glycerophosphodiester Phosphodiesterase (Glycerophosphocholine) | sn-Glycero-3-phosphocholine + H2O => Choline + Glycerol 3-phosphate + H+ | cytoplasm | 3.1.4.2, 3.1.4.46 | Pseudomonas_putida_DLL_E4__.RAST.CDS.2100 | -
anteisoheptadecanoyl-Diacylglycerol kinase | 1,2-Dianteisoheptadecanoyl-sn-glycerol + ATP => ADP + H+ + 1,2-dianteisoheptadecanoyl-sn-glycerol 3-phosphate (14-methyl-hexadecanoyl, anteiso-C17) | cytoplasm | 2.7.1.107 | Pseudomonas_putida_DLL_E4__.RAST.CDS.1259 or Pseudomonas_putida_DLL_E4__.RAST.CDS.1645 | -
anteisopentadecanoyl-Diacylglycerol kinase | 1,2-Dianteisopentadecanoyl-sn-glycerol + ATP => ADP + H+ + 1,2-dianteisopentadecanoyl-sn-glycerol 3-phosphate (12-methyl-tetradecanoyl, anteiso-C15) | cytoplasm | 2.7.1.107 | Pseudomonas_putida_DLL_E4__.RAST.CDS.1259 or Pseudomonas_putida_DLL_E4__.RAST.CDS.1645 | -
isoheptadecanoyl-Diacylglycerol kinase | 1,2-Diisoheptadecanoyl-sn-glycerol + ATP => ADP + H+ + 1,2-diisoheptadecanoyl-sn-glycerol 3-phosphate (15-methyl-hexadecanoyl, iso-C17) | cytoplasm | 2.7.1.107 | Pseudomonas_putida_DLL_E4__.RAST.CDS.1645 or Pseudomonas_putida_DLL_E4__.RAST.CDS.1259 | -
isohexadecanoyl-Diacylglycerol kinase | 1,2-Diisohexadecanoyl-sn-glycerol + ATP => ADP + H+ + 1,2-diisohexadecanoyl-sn-glycerol 3-phosphate (14-methyl-pentadecanoyl, iso-C16) | cytoplasm | 2.7.1.107 | Pseudomonas_putida_DLL_E4__.RAST.CDS.1259 or Pseudomonas_putida_DLL_E4__.RAST.CDS.1645 | -
isopentadecanoyl-Diacylglycerol kinase | 1,2-Diisopentadecanoyl-sn-glycerol + ATP => ADP + H+ + 1,2-diisopentadecanoyl-sn-glycerol 3-phosphate (13-methyl-tetradecanoyl, iso-C15) | cytoplasm | 2.7.1.107 | Pseudomonas_putida_DLL_E4__.RAST.CDS.1645 or Pseudomonas_putida_DLL_E4__.RAST.CDS.1259 | -
isotetradecanoyl-Diacylglycerol kinase | 1,2-Diisotetradecanoyl-sn-glycerol + ATP => ADP + H+ + 1,2-diisotetradecanoyl-sn-glycerol 3-phosphate (12-methyl-tridecanoyl, iso-C14) | cytoplasm | 2.7.1.107 | Pseudomonas_putida_DLL_E4__.RAST.CDS.1645 or Pseudomonas_putida_DLL_E4__.RAST.CDS.1259 | -
Lysophospholipase L1 (2-acylglycerophosphoethanolamine, n-C12:0) | 1-Acyl-sn-glycero-3-phosphoethanolamine (n-C12:0) + H2O => laurate + sn-Glycero-3-phosphoethanolamine + H+ | cytoplasm | 3.1.1.5 | Pseudomonas_putida_DLL_E4__.RAST.CDS.5690 or Pseudomonas_putida_DLL_E4__.RAST.CDS.4581 | -
Glycerophosphodiester phosphodiesterase (Glycerophosphoethanolamine) | sn-Glycero-3-phosphoethanolamine + H2O => Ethanolamine + Glycerol 3-phosphate + H+ | cytoplasm | 3.1.4.46 | Pseudomonas_putida_DLL_E4__.RAST.CDS.2100 | -
Lysophospholipase L1 (2-acylglycerophosphoethanolamine, n-C14:0) | 1-Acyl-sn-glycero-3-phosphoethanolamine (n-C14:0) + H2O => sn-Glycero-3-phosphoethanolamine + H+ + tetradecanoate (n-C14:0) | cytoplasm | 3.1.1.5 | Pseudomonas_putida_DLL_E4__.RAST.CDS.4581 or Pseudomonas_putida_DLL_E4__.RAST.CDS.5690 | -
Lysophospholipase L1 (2-acylglycerophosphoethanolamine, n-C14:1) | 1-Acyl-sn-glycero-3-phosphoethanolamine (n-C14:1) + H2O => sn-Glycero-3-phosphoethanolamine + H+ + tetradecenoate (n-C14:1) | cytoplasm | 3.1.1.5 | Pseudomonas_putida_DLL_E4__.RAST.CDS.4581 or Pseudomonas_putida_DLL_E4__.RAST.CDS.5690 | -
Lysophospholipase L1 (2-acylglycerophosphoethanolamine, n-C16:0) | 1-Acyl-sn-glycero-3-phosphoethanolamine (n-C16:0) + H2O => sn-Glycero-3-phosphoethanolamine + H+ + Hexadecanoate (n-C16:0) | cytoplasm | 3.1.1.5 | Pseudomonas_putida_DLL_E4__.RAST.CDS.5690 or Pseudomonas_putida_DLL_E4__.RAST.CDS.4581 | -
Lysophospholipase L1 (2-acylglycerophosphoethanolamine, n-C16:1) | 1-Acyl-sn-glycero-3-phosphoethanolamine (n-C16:1) + H2O => sn-Glycero-3-phosphoethanolamine + H+ + Hexadecenoate (n-C16:1) | cytoplasm | 3.1.1.5 | Pseudomonas_putida_DLL_E4__.RAST.CDS.4581 or Pseudomonas_putida_DLL_E4__.RAST.CDS.5690 | -
Lysophospholipase L1 (2-acylglycerophosphoethanolamine, n-C18:0) | 1-Acyl-sn-glycero-3-phosphoethanolamine (n-C18:0) + H2O => sn-Glycero-3-phosphoethanolamine + H+ + octadecanoate (n-C18:0) | cytoplasm | 3.1.1.5 | Pseudomonas_putida_DLL_E4__.RAST.CDS.4581 or Pseudomonas_putida_DLL_E4__.RAST.CDS.5690 | -
Lysophospholipase L1 (2-acylglycerophosphoethanolamine, n-C18:1) | 1-Acyl-sn-glycero-3-phosphoethanolamine (n-C18:1) + H2O => sn-Glycero-3-phosphoethanolamine + H+ + octadecenoate (n-C18:1) | cytoplasm | 3.1.1.5 | Pseudomonas_putida_DLL_E4__.RAST.CDS.5690 or Pseudomonas_putida_DLL_E4__.RAST.CDS.4581 | -
Lysophospholipase L1 (2-acylglycerophosphoglycerol, n-C12:0) | 1-Acyl-sn-glycero-3-phosphoglycerol (n-C12:0) + H2O => laurate + Glycerophosphoglycerol + H+ | cytoplasm | 3.1.1.5 | Pseudomonas_putida_DLL_E4__.RAST.CDS.4581 or Pseudomonas_putida_DLL_E4__.RAST.CDS.5690 | -
Glycerophosphodiester phosphodiesterase (Glycerophosphoglycerol) | Glycerophosphoglycerol + H2O => Glycerol 3-phosphate + Glycerol + H+ | cytoplasm | 3.1.4.46 | Pseudomonas_putida_DLL_E4__.RAST.CDS.2100 | -
Lysophospholipase L1 (2-acylglycerophosphoglycerol, n-C14:0) | 1-Acyl-sn-glycero-3-phosphoglycerol (n-C14:0) + H2O => Glycerophosphoglycerol + H+ + tetradecanoate (n-C14:0) | cytoplasm | 3.1.1.5 | Pseudomonas_putida_DLL_E4__.RAST.CDS.5690 or Pseudomonas_putida_DLL_E4__.RAST.CDS.4581 | -
Lysophospholipase L1 (2-acylglycerophosphoglycerol, n-C14:1) | 1-Acyl-sn-glycero-3-phosphoglycerol (n-C14:1) + H2O => Glycerophosphoglycerol + H+ + tetradecenoate (n-C14:1) | cytoplasm | 3.1.1.5 | Pseudomonas_putida_DLL_E4__.RAST.CDS.4581 or Pseudomonas_putida_DLL_E4__.RAST.CDS.5690 | -
Lysophospholipase L1 (2-acylglycerophosphoglycerol, n-C16:0) | 1-Acyl-sn-glycero-3-phosphoglycerol (n-C16:0) + H2O => Glycerophosphoglycerol + H+ + Hexadecanoate (n-C16:0) | cytoplasm | 3.1.1.5 | Pseudomonas_putida_DLL_E4__.RAST.CDS.5690 or Pseudomonas_putida_DLL_E4__.RAST.CDS.4581 | -
Lysophospholipase L1 (2-acylglycerophosphoglycerol, n-C16:1) | 1-Acyl-sn-glycero-3-phosphoglycerol (n-C16:1) + H2O => Glycerophosphoglycerol + H+ + Hexadecenoate (n-C16:1) | cytoplasm | 3.1.1.5 | Pseudomonas_putida_DLL_E4__.RAST.CDS.5690 or Pseudomonas_putida_DLL_E4__.RAST.CDS.4581 | -
Lysophospholipase L1 (2-acylglycerophosphoglycerol, n-C18:0) | 1-Acyl-sn-glycero-3-phosphoglycerol (n-C18:0) + H2O => Glycerophosphoglycerol + H+ + octadecanoate (n-C18:0) | cytoplasm | 3.1.1.5 | Pseudomonas_putida_DLL_E4__.RAST.CDS.4581 or Pseudomonas_putida_DLL_E4__.RAST.CDS.5690 | -
Lysophospholipase L1 (2-acylglycerophosphoglycerol, n-C18:1) | 1-Acyl-sn-glycero-3-phosphoglycerol (n-C18:1) + H2O => Glycerophosphoglycerol + H+ + octadecenoate (n-C18:1) | cytoplasm | 3.1.1.5 | Pseudomonas_putida_DLL_E4__.RAST.CDS.5690 or Pseudomonas_putida_DLL_E4__.RAST.CDS.4581 | -
Lysophospholipase L2 (2-acylglycerophosphotidate, n-C12:0) | 2-dodecanoyl-sn-glycerol 3-phosphate + H2O => laurate + Glycerol 3-phosphate + 2 H+ | cytoplasm | 3.1.1.5 | Pseudomonas_putida_DLL_E4__.RAST.CDS.5690 or Pseudomonas_putida_DLL_E4__.RAST.CDS.4581 | -
Lysophospholipase L2 (2-acylglycerophosphotidate, n-C14:0) | 2-tetradecanoyl-sn-glycerol 3-phosphate + H2O => Glycerol 3-phosphate + 2 H+ + tetradecanoate (n-C14:0) | cytoplasm | 3.1.1.5 | Pseudomonas_putida_DLL_E4__.RAST.CDS.5690 or Pseudomonas_putida_DLL_E4__.RAST.CDS.4581 | -
Lysophospholipase L2 (2-acylglycerophosphotidate, n-C14:1) | 2-tetradec-7-enoyl-sn-glycerol 3-phosphate + H2O => Glycerol 3-phosphate + 2 H+ + tetradecenoate (n-C14:1) | cytoplasm | 3.1.1.5 | Pseudomonas_putida_DLL_E4__.RAST.CDS.4581 or Pseudomonas_putida_DLL_E4__.RAST.CDS.5690 | -
Lysophospholipase L2 (2-acylglycerophosphotidate, n-C16:0) | 2-hexadecanoyl-sn-glycerol 3-phosphate + H2O => Glycerol 3-phosphate + 2 H+ + Hexadecanoate (n-C16:0) | cytoplasm | 3.1.1.5 | Pseudomonas_putida_DLL_E4__.RAST.CDS.5690 or Pseudomonas_putida_DLL_E4__.RAST.CDS.4581 | -
Lysophospholipase L2 (2-acylglycerophosphotidate, n-C16:1) | 2-hexadec-9-enoyl-sn-glycerol 3-phosphate + H2O => Glycerol 3-phosphate + 2 H+ + Hexadecenoate (n-C16:1) | cytoplasm | 3.1.1.5 | Pseudomonas_putida_DLL_E4__.RAST.CDS.5690 or Pseudomonas_putida_DLL_E4__.RAST.CDS.4581 | -
Lysophospholipase L2 (2-acylglycerophosphotidate, n-C18:0) | 2-octadecanoyl-sn-glycerol 3-phosphate + H2O => Glycerol 3-phosphate + 2 H+ + octadecanoate (n-C18:0) | cytoplasm | 3.1.1.5 | Pseudomonas_putida_DLL_E4__.RAST.CDS.4581 or Pseudomonas_putida_DLL_E4__.RAST.CDS.5690 | -
Lysophospholipase L2 (2-acylglycerophosphotidate, n-C18:1) | 2-octadec-11-enoyl-sn-glycerol 3-phosphate + H2O => Glycerol 3-phosphate + 2 H+ + octadecenoate (n-C18:1) | cytoplasm | 3.1.1.5 | Pseudomonas_putida_DLL_E4__.RAST.CDS.4581 or Pseudomonas_putida_DLL_E4__.RAST.CDS.5690 | -
Lysophospholipase L2 (2-acylglycerophosphoethanolamine, n-C12:0) | 2-Acyl-sn-glycero-3-phosphoethanolamine (n-C12:0) + H2O => laurate + sn-Glycero-3-phosphoethanolamine + H+ | cytoplasm | 3.1.1.5 | Pseudomonas_putida_DLL_E4__.RAST.CDS.5690 or Pseudomonas_putida_DLL_E4__.RAST.CDS.4581 | -
Lysophospholipase L2 (2-acylglycerophosphoethanolamine, n-C14:0) | 2-Acyl-sn-glycero-3-phosphoethanolamine (n-C14:0) + H2O => sn-Glycero-3-phosphoethanolamine + H+ + tetradecanoate (n-C14:0) | cytoplasm | 3.1.1.5 | Pseudomonas_putida_DLL_E4__.RAST.CDS.5690 or Pseudomonas_putida_DLL_E4__.RAST.CDS.4581 | -
Lysophospholipase L2 (2-acylglycerophosphoethanolamine, n-C14:1) | 2-Acyl-sn-glycero-3-phosphoethanolamine (n-C14:1) + H2O => sn-Glycero-3-phosphoethanolamine + H+ + tetradecenoate (n-C14:1) | cytoplasm | 3.1.1.5 | Pseudomonas_putida_DLL_E4__.RAST.CDS.4581 or Pseudomonas_putida_DLL_E4__.RAST.CDS.5690 | -
Lysophospholipase L2 (2-acylglycerophosphoethanolamine, n-C16:0) | 2-Acyl-sn-glycero-3-phosphoethanolamine (n-C16:0) + H2O => sn-Glycero-3-phosphoethanolamine + H+ + Hexadecanoate (n-C16:0) | cytoplasm | 3.1.1.5 | Pseudomonas_putida_DLL_E4__.RAST.CDS.5690 or Pseudomonas_putida_DLL_E4__.RAST.CDS.4581 | -
Lysophospholipase L2 (2-acylglycerophosphoethanolamine, n-C16:1) | 2-Acyl-sn-glycero-3-phosphoethanolamine (n-C16:1) + H2O => sn-Glycero-3-phosphoethanolamine + H+ + Hexadecenoate (n-C16:1) | cytoplasm | 3.1.1.5 | Pseudomonas_putida_DLL_E4__.RAST.CDS.4581 or Pseudomonas_putida_DLL_E4__.RAST.CDS.5690 | -
Lysophospholipase L2 (2-acylglycerophosphoethanolamine, n-C18:0) | 2-Acyl-sn-glycero-3-phosphoethanolamine (n-C18:0) + H2O => sn-Glycero-3-phosphoethanolamine + H+ + octadecanoate (n-C18:0) | cytoplasm | 3.1.1.5 | Pseudomonas_putida_DLL_E4__.RAST.CDS.5690 or Pseudomonas_putida_DLL_E4__.RAST.CDS.4581 | -
Lysophospholipase L2 (2-acylglycerophosphoethanolamine, n-C18:1) | 2-Acyl-sn-glycero-3-phosphoethanolamine (n-C18:1) + H2O => sn-Glycero-3-phosphoethanolamine + H+ + octadecenoate (n-C18:1) | cytoplasm | 3.1.1.5 | Pseudomonas_putida_DLL_E4__.RAST.CDS.5690 or Pseudomonas_putida_DLL_E4__.RAST.CDS.4581 | -
Lysophospholipase L2 (2-acylglycerophosphoglycerol, n-C12:0) | 2-Acyl-sn-glycero-3-phosphoglycerol (n-C12:0) + H2O => laurate + Glycerophosphoglycerol + H+ | cytoplasm | 3.1.1.5 | Pseudomonas_putida_DLL_E4__.RAST.CDS.5690 or Pseudomonas_putida_DLL_E4__.RAST.CDS.4581 | -
Lysophospholipase L2 (2-acylglycerophosphoglycerol, n-C14:0) | 2-Acyl-sn-glycero-3-phosphoglycerol (n-C14:0) + H2O => Glycerophosphoglycerol + H+ + tetradecanoate (n-C14:0) | cytoplasm | 3.1.1.5 | Pseudomonas_putida_DLL_E4__.RAST.CDS.5690 or Pseudomonas_putida_DLL_E4__.RAST.CDS.4581 | -
Lysophospholipase L2 (2-acylglycerophosphoglycerol, n-C14:1) | 2-Acyl-sn-glycero-3-phosphoglycerol (n-C14:1) + H2O => Glycerophosphoglycerol + H+ + tetradecenoate (n-C14:1) | cytoplasm | 3.1.1.5 | Pseudomonas_putida_DLL_E4__.RAST.CDS.5690 or Pseudomonas_putida_DLL_E4__.RAST.CDS.4581 | -
Lysophospholipase L2 (2-acylglycerophosphoglycerol, n-C16:0) | 2-Acyl-sn-glycero-3-phosphoglycerol (n-C16:0) + H2O => Glycerophosphoglycerol + H+ + Hexadecanoate (n-C16:0) | cytoplasm | 3.1.1.5 | Pseudomonas_putida_DLL_E4__.RAST.CDS.5690 or Pseudomonas_putida_DLL_E4__.RAST.CDS.4581 | -
Lysophospholipase L2 (2-acylglycerophosphoglycerol, n-C16:1) | 2-Acyl-sn-glycero-3-phosphoglycerol (n-C16:1) + H2O => Glycerophosphoglycerol + H+ + Hexadecenoate (n-C16:1) | cytoplasm | 3.1.1.5 | Pseudomonas_putida_DLL_E4__.RAST.CDS.4581 or Pseudomonas_putida_DLL_E4__.RAST.CDS.5690 | -
Lysophospholipase L2 (2-acylglycerophosphoglycerol, n-C18:0) | 2-Acyl-sn-glycero-3-phosphoglycerol (n-C18:0) + H2O => Glycerophosphoglycerol + H+ + octadecanoate (n-C18:0) | cytoplasm | 3.1.1.5 | Pseudomonas_putida_DLL_E4__.RAST.CDS.5690 or Pseudomonas_putida_DLL_E4__.RAST.CDS.4581 | -
Lysophospholipase L2 (2-acylglycerophosphoglycerol, n-C18:1) | 2-Acyl-sn-glycero-3-phosphoglycerol (n-C18:1) + H2O => Glycerophosphoglycerol + H+ + octadecenoate (n-C18:1) | cytoplasm | 3.1.1.5 | Pseudomonas_putida_DLL_E4__.RAST.CDS.5690 or Pseudomonas_putida_DLL_E4__.RAST.CDS.4581 | -

Subsystem: Glycerophospholipid metabolism